UDP-N-acetyl-alpha-D-glucosamine biosynthesis in Cellulosimicrobium funkei

Class: Nucleotide-sugar biosynthesis. Proteins placed by automatic annotation (unreviewed entries).

Sub-pathway: UDP-N-acetyl-alpha-D-glucosamine from N-acetyl-alpha-D-glucosamine 1-phosphate
Step 1 of 1: UDP-N-acetylglucosamine diphosphorylase (EC 2.7.7.23); glucosamine-1-phosphate N-acetyltransferase (EC 2.3.1.157). Genes: glmU (FB00_18825, A0A0H2KI71), glmU (E1O70_15890, A0A4Y8R0C6)
  N-acetyl-alpha-D-glucosamine 1-phosphate + UTP + H(+) = UDP-N-acetyl-alpha-D-glucosamine + diphosphate [RHEA:13509]
  alpha-D-glucosamine 1-phosphate + acetyl-CoA = N-acetyl-alpha-D-glucosamine 1-phosphate + CoA + H(+) [RHEA:13725]
